Organism: Helianthus annuus
Source: MapMan bin assignment (PLAZA 5.0)

Genes assigned to this bin (1):
- HanXRQChr14g0450801

MapMan bin: Protein biosynthesis > organelle machinery > plastidial ribosome > large ribosomal subunit proteome > component psRPL27
Identifier: 17.7.2.1.23
Parent bin: Protein biosynthesis > organelle machinery > plastidial ribosome > large ribosomal subunit proteome
